Prephenate biosynthesis in Syntrophothermus lipocalidus DSM 12680

Class: Metabolic intermediate biosynthesis. Proteins placed by automatic annotation (unreviewed entries).

Sub-pathway: prephenate from chorismate
Step 1 of 1: chorismate mutase (EC 5.4.99.5). Genes: Slip_1766 (D7CP86)
  chorismate = prephenate [RHEA:13897]
